# Riboflavin metabolism - Clostridium intestinale
KEGG pathway cint00740
Organism: Clostridium intestinale (Prokaryotes > Bacteria > Clostridia > Clostridium)
Genes are placed on KEGG's reference pathway by orthology. The organism may not use every step.
Only part of this genome's gene assignments is listed here.
Class: Metabolism > Metabolism of cofactors and vitamins

## Reactions
- GTP => 2,5-Diamino-6-(5-phospho-D-ribosylamino)pyrimidin-4(3H)-one. GTP + 4 H2O <=> Formate + 2,5-Diamino-6-(5-phospho-D-ribosylamino)pyrimidin-4(3H)-one + 2 Orthophosphate (R00425, EC 3.5.4.25). Catalysed by 3,4-dihydroxy 2-butanone 4-phosphate synthase / GTP cyclohydrolase II: HZF06_22885.
- 2,5-Diamino-6-(5-phospho-D-ribosylamino)pyrimidin-4(3H)-one => 5-Amino-6-(5'-phosphoribosylamino)uracil. 2,5-Diamino-6-(5-phospho-D-ribosylamino)pyrimidin-4(3H)-one + H2O <=> 5-Amino-6-(5'-phosphoribosylamino)uracil + Ammonia (R03459, EC 3.5.4.26). Catalysed by diaminohydroxyphosphoribosylaminopyrimidine deaminase / 5-amino-6-(5-phosphoribosylamino)uracil reductase: ribD (HZF06_22895).
- 5-Amino-6-(5'-phosphoribosylamino)uracil => 5-Amino-6-(5'-phospho-D-ribitylamino)uracil. 5-Amino-6-(5'-phospho-D-ribitylamino)uracil + NADP+ <=> 5-Amino-6-(5'-phosphoribosylamino)uracil + NADPH + H+ (R03458, EC 1.1.1.193). Catalysed by diaminohydroxyphosphoribosylaminopyrimidine deaminase / 5-amino-6-(5-phosphoribosylamino)uracil reductase: ribD.
- D-Ribulose 5-phosphate => L-3,4-Dihydroxybutan-2-one 4-phosphate. D-Ribulose 5-phosphate <=> L-3,4-Dihydroxybutan-2-one 4-phosphate + Formate (R07281, EC 4.1.99.12). Catalysed by 3,4-dihydroxy 2-butanone 4-phosphate synthase / GTP cyclohydrolase II: HZF06_22885.
- Riboflavin => FMN. ATP + Riboflavin <=> ADP + FMN (R00549, EC 2.7.1.26). Catalysed by riboflavin kinase / FMN adenylyltransferase: HZF06_10705.
- FMN => FAD. ATP + FMN <=> Diphosphate + FAD (R00161, EC 2.7.7.2). Catalysed by riboflavin kinase / FMN adenylyltransferase: HZF06_10705.
- Prenol => Dimethylallyl phosphate. Prenol + ATP <=> Dimethylallyl phosphate + ADP (R12897, EC 2.7.1.-). Catalysed by hydroxyethylthiazole kinase: thiM (HZF06_17210).
